(R)-mevalonate biosynthesis in Dacryopinax primogenitus

Class: Metabolic intermediate biosynthesis. Proteins placed by automatic annotation (unreviewed entries).

Sub-pathway: (R)-mevalonate from acetyl-CoA
Step 3 of 3: hydroxymethylglutaryl-CoA reductase (NADPH) (EC 1.1.1.34). Genes: DACRYDRAFT_96079 (M5FT98)
  (R)-mevalonate + 2 NADP(+) + CoA = (3S)-3-hydroxy-3-methylglutaryl-CoA + 2 NADPH + 2 H(+) [RHEA:15989]
